aerobic respiration I (cytochrome c)

Organism: Shewanella oneidensis MR-1
Source: SONE211586Cyc 22.5 (computationally predicted pathway/genome database)

Identifier: PWY-3781
Pathway class: Aerobic Respiration; Electron Transfer Chains
Evidence: computational

Steps:
1. NADH [in] + 5 H+ [in] + a ubiquinone <=> 4 H+ [out] + NAD+ [in] + a ubiquinol (EC 1.6.5.3; NADH-DEHYDROG-A-RXN)
   enzyme: NADH-ubiquinone oxidoreductase subunit N NuoN, encoded by nuoN (SO_1009); located in inner membrane
   enzyme: NADH-ubiquinone oxidoreductase subunit M NuoM, encoded by nuoM (SO_1010); located in inner membrane
   enzyme: NADH-ubiquinone oxidoreductase subunit L NuoL, encoded by nuoL (SO_1011); located in inner membrane
   enzyme: NADH-ubiquinone oxidoreductase subunit K NuoK, encoded by nuoK (SO_1012); located in inner membrane
   enzyme: NADH-ubiquinone oxidoreductase subunit J NuoJ, encoded by nuoJ (SO_1013); located in inner membrane
   enzyme: NADH-ubiquinone oxidoreductase subunit I NuoI, encoded by nuoI (SO_1014); located in cytosol
   enzyme: NADH-ubiquinone oxidoreductase subunit H NuoH, encoded by nuoH (SO_1015); located in inner membrane
   enzyme: NADH-ubiquinone oxidoreductase subunit G NuoG, encoded by nuoG (SO_1016)
   enzyme: NADH-ubiquinone oxidoreductase subunit F NuoF, encoded by nuoF (SO_1017); located in cytosol
   enzyme: NADH-ubiquinone oxidoreductase subunit E NuoE, encoded by nuoE (SO_1018); located in cytosol
   enzyme: NADH-ubiquinone oxidoreductase subunit CD NuoCD, encoded by nuoCD (SO_1019); located in cytosol
   enzyme: NADH-ubiquinone oxidoreductase subunit B NuoB, encoded by nuoB (SO_1020); located in inner membrane
   enzyme: NADH-ubiquinone oxidoreductase subunit A NuoA, encoded by nuoA (SO_1021); located in inner membrane
2. a ubiquinol + 2 oxidized c-type cytochrome [out] => 2 H+ [out] + a ubiquinone + 2 reduced c-type cytochrome [out] (EC 1.10.2.2; 1.10.2.2-RXN)
   enzyme: ubiquinol-cytochrome c reductase FeS subunit PetA, encoded by petA (SO_0608); located in inner membrane
   enzyme: ubiquinol-cytochrome c reductase cytochrome b subunit PetB, encoded by petB (SO_0609); located in inner membrane
   enzyme: ubiquinol-cytochrome c reductase cytochrome c1 subunit PetC, encoded by petC (SO_0610); located in inner membrane
3. oxygen [in] + 8 H+ [in] + 4 reduced c-type cytochrome [out] => 4 H+ [out] + 2 H2O [in] + 4 oxidized c-type cytochrome [out] (EC 1.9.3.1; CYTOCHROME-C-OXIDASE-RXN)
   enzyme: Cbb3-type cytochrome c oxidase subunit III CcoP, encoded by ccoP (SO_2361); located in inner membrane
   enzyme: Cbb3-type cytochrome c oxidase subunit IV CcoQ, encoded by ccoQ (SO_2362)
   enzyme: Cbb3-type cytochrome c oxidase subunit II CcoO, encoded by ccoO (SO_2363); located in cytosol
   enzyme: Cbb3-type cytochrome c oxidase subunit I CcoN, encoded by ccoN (SO_2364); located in inner membrane
   enzyme: aa3-type cytochrome c oxidase subunit II CoxB, encoded by coxB (SO_4606); located in inner membrane
   enzyme: aa3 type cytochrome c oxidase subunit I CoxA, encoded by coxA (SO_4607); located in inner membrane
   enzyme: aa3 type cytochrome c oxidase subunit III CoxC, encoded by coxC (SO_4609); located in inner membrane
4. a ubiquinone + succinate [in] => a ubiquinol + fumarate [in] (EC 1.3.5.1; SUCCINATE-DEHYDROGENASE-UBIQUINONE-RXN)
   enzyme: succinate dehydrogenase flavoprotein subunit SdhA, encoded by sdhA (SO_1928); located in inner membrane
   enzyme: succinate dehydrogenase iron-sulfur protein SdhB, encoded by sdhB (SO_1929); located in inner membrane
   enzyme: periplasmic fumarate reductase FccA, encoded by fccA (SO_0970); located in periplasm
   enzyme: succinate dehydrogenase cytochrome b556 subunit SdhC, encoded by sdhC (SO_1927); located in inner membrane
   enzyme: quinol:fumarate reductase menaquinol-oxidizing subunit FrdC, encoded by frdC (SO_0396), frdC (SO_0397); located in inner membrane
   enzyme: quinol:fumarate reductase FAD-binding subunit FrdA, encoded by frdA (SO_0398); located in inner membrane
   enzyme: quinol:fumarate reductase FeS subunit FrdB, encoded by frdB (SO_0399); located in inner membrane
   enzyme: succinate dehydrogenase membrane anchor subunit SdhD, encoded by sdhD (SO_4778); located in inner membrane

Genes (31): nuoN, nuoM, nuoL, nuoK, nuoJ, nuoI, nuoH, nuoG, nuoF, nuoE, nuoCD, nuoB, nuoA, petA, petB, petC, ccoP, ccoQ, ccoO, ccoN, coxB, coxA, coxC, sdhA, sdhB, fccA, sdhC, frdC, frdA, frdB, sdhD
